D-alanine biosynthesis in Marinomonas posidonica IVIA-Po-181

Class: Amino-acid biosynthesis. Proteins placed by automatic annotation (unreviewed entries).

Sub-pathway: D-alanine from L-alanine
Step 1 of 1: alanine racemase (EC 5.1.1.1). Genes: Mar181_0674 (F6D107)
  L-alanine = D-alanine [RHEA:20249]
